A KEGG organism pathway
Organism: Vibrio alfacsensis (Prokaryotes > Bacteria > other Gammaproteobacteria > Vibrio)
Genes are placed on KEGG's reference pathway by orthology. The organism may not use every step.

## Reactions
- UDP-N-acetyl-alpha-D-glucosamine => UDP-N-acetyl-3-(1-carboxyvinyl)-D-glucosamine. Phosphoenolpyruvate + UDP-N-acetyl-alpha-D-glucosamine <=> UDP-N-acetyl-3-(1-carboxyvinyl)-D-glucosamine + Orthophosphate (R00660, EC 2.5.1.7). Catalysed by UDP-N-acetylglucosamine 1-carboxyvinyltransferase: murA (D1115_02155).
- UDP-N-acetyl-3-(1-carboxyvinyl)-D-glucosamine => UDP-N-acetylmuramate. UDP-N-acetylmuramate + NAD+ <=> UDP-N-acetyl-3-(1-carboxyvinyl)-D-glucosamine + NADH + H+ (R03191, EC 1.3.1.98). Catalysed by UDP-N-acetylmuramate dehydrogenase: D1115_00715.
- UDP-N-acetylmuramate => UDP-N-acetylmuramoyl-L-alanine. ATP + UDP-N-acetylmuramate + L-Alanine <=> ADP + Orthophosphate + UDP-N-acetylmuramoyl-L-alanine (R03193, EC 6.3.2.8). Catalysed by UDP-N-acetylmuramate--alanine ligase: D1115_13035.
- UDP-N-acetylmuramoyl-L-alanine => UDP-N-acetylmuramoyl-L-alanyl-D-glutamate. ATP + UDP-N-acetylmuramoyl-L-alanine + D-Glutamate <=> ADP + Orthophosphate + UDP-N-acetylmuramoyl-L-alanyl-D-glutamate (R02783, EC 6.3.2.9). Catalysed by UDP-N-acetylmuramoylalanine--D-glutamate ligase: D1115_13050.
- UDP-N-acetylmuramoyl-L-alanyl-gamma-D-glutamyl-L-lysine + D-Alanyl-D-alanine => UDPMurNAc(oyl-L-Ala-D-gamma-Glu-L-Lys-D-Ala-D-Ala). ATP + UDP-N-acetylmuramoyl-L-alanyl-gamma-D-glutamyl-L-lysine + D-Alanyl-D-alanine <=> ADP + Orthophosphate + UDPMurNAc(oyl-L-Ala-D-gamma-Glu-L-Lys-D-Ala-D-Ala) (R04573, EC 6.3.2.10). Catalysed by UDP-N-acetylmuramoyl-tripeptide--D-alanyl-D-alanine ligase: murF (D1115_13060).
- UDPMurNAc(oyl-L-Ala-D-gamma-Glu-L-Lys-D-Ala-D-Ala) + di-trans,poly-cis-Undecaprenyl phosphate => MurAc(oyl-L-Ala-D-gamma-Glu-L-Lys-D-Ala-D-Ala)-diphospho-undecaprenol. UDPMurNAc(oyl-L-Ala-D-gamma-Glu-L-Lys-D-Ala-D-Ala) + di-trans,poly-cis-Undecaprenyl phosphate <=> UMP + MurAc(oyl-L-Ala-D-gamma-Glu-L-Lys-D-Ala-D-Ala)-diphospho-undecaprenol (R05629, EC 2.7.8.13). Catalysed by phospho-N-acetylmuramoyl-pentapeptide-transferase: D1115_13055.
- MurAc(oyl-L-Ala-D-gamma-Glu-L-Lys-D-Ala-D-Ala)-diphospho-undecaprenol => Undecaprenyl-diphospho-N-acetylmuramoyl-(N-acetylglucosamine)-L-alanyl-gamma-D-glutamyl-L-lysyl-D-alanyl-D-alanine. MurAc(oyl-L-Ala-D-gamma-Glu-L-Lys-D-Ala-D-Ala)-diphospho-undecaprenol + UDP-N-acetyl-alpha-D-glucosamine <=> Undecaprenyl-diphospho-N-acetylmuramoyl-(N-acetylglucosamine)-L-alanyl-gamma-D-glutamyl-L-lysyl-D-alanyl-D-alanine + UDP (R05662, EC 2.4.1.227). Catalysed by UDP-N-acetylglucosamine--N-acetylmuramyl-(pentapeptide) pyrophosphoryl-undecaprenol N-acetylglucosamine transferase: murG (D1115_13040).
- UDP-N-acetylmuramoyl-L-alanyl-D-glutamate => UDP-N-acetylmuramoyl-L-alanyl-gamma-D-glutamyl-meso-2,6-diaminopimelate. ATP + UDP-N-acetylmuramoyl-L-alanyl-D-glutamate + meso-2,6-Diaminoheptanedioate <=> ADP + Orthophosphate + UDP-N-acetylmuramoyl-L-alanyl-gamma-D-glutamyl-meso-2,6-diaminopimelate (R02788, EC 6.3.2.13). Catalysed by UDP-N-acetylmuramoyl-L-alanyl-D-glutamate--2,6-diaminopimelate ligase: D1115_13065.
- UDP-N-acetylmuramoyl-L-alanyl-gamma-D-glutamyl-meso-2,6-diaminopimelate + D-Alanyl-D-alanine => UDP-N-acetylmuramoyl-L-alanyl-D-glutamyl-6-carboxy-L-lysyl-D-alanyl-D-alanine. ATP + UDP-N-acetylmuramoyl-L-alanyl-gamma-D-glutamyl-meso-2,6-diaminopimelate + D-Alanyl-D-alanine <=> ADP + Orthophosphate + UDP-N-acetylmuramoyl-L-alanyl-D-glutamyl-6-carboxy-L-lysyl-D-alanyl-D-alanine (R04617, EC 6.3.2.10). Catalysed by UDP-N-acetylmuramoyl-tripeptide--D-alanyl-D-alanine ligase: murF.
- UDP-N-acetylmuramoyl-L-alanyl-D-glutamyl-6-carboxy-L-lysyl-D-alanyl-D-alanine + di-trans,poly-cis-Undecaprenyl phosphate => Undecaprenyl-diphospho-N-acetylmuramoyl-L-alanyl-D-glutamyl-meso-2,6-diaminopimeloyl-D-alanyl-D-alanine. UDP-N-acetylmuramoyl-L-alanyl-D-glutamyl-6-carboxy-L-lysyl-D-alanyl-D-alanine + di-trans,poly-cis-Undecaprenyl phosphate <=> UMP + Undecaprenyl-diphospho-N-acetylmuramoyl-L-alanyl-D-glutamyl-meso-2,6-diaminopimeloyl-D-alanyl-D-alanine (R05630, EC 2.7.8.13). Catalysed by phospho-N-acetylmuramoyl-pentapeptide-transferase: D1115_13055.
- Undecaprenyl-diphospho-N-acetylmuramoyl-L-alanyl-D-glutamyl-meso-2,6-diaminopimeloyl-D-alanyl-D-alanine => Undecaprenyl-diphospho-N-acetylmuramoyl-(N-acetylglucosamine)-L-alanyl-D-glutamyl-meso-2,6-diaminopimeloyl-D-alanyl-D-alanine. Undecaprenyl-diphospho-N-acetylmuramoyl-L-alanyl-D-glutamyl-meso-2,6-diaminopimeloyl-D-alanyl-D-alanine + UDP-N-acetyl-alpha-D-glucosamine <=> Undecaprenyl-diphospho-N-acetylmuramoyl-(N-acetylglucosamine)-L-alanyl-D-glutamyl-meso-2,6-diaminopimeloyl-D-alanyl-D-alanine + UDP (R05032, EC 2.4.1.227). Catalysed by UDP-N-acetylglucosamine--N-acetylmuramyl-(pentapeptide) pyrophosphoryl-undecaprenol N-acetylglucosamine transferase: murG.
- UDP-N-acetyl-3-(1-carboxyvinyl)-D-glucosamine => UDP-N-acetylmuramate. UDP-N-acetylmuramate + NADP+ <=> UDP-N-acetyl-3-(1-carboxyvinyl)-D-glucosamine + NADPH + H+ (R03192, EC 1.3.1.98). Catalysed by UDP-N-acetylmuramate dehydrogenase: D1115_00715.
- D-Alanine <=> D-Alanyl-D-alanine. ATP + 2 D-Alanine <=> ADP + Orthophosphate + D-Alanyl-D-alanine (R01150, EC 6.3.2.4). Catalysed by D-alanine-D-alanine ligase: D1115_18845.
- trans,trans-Farnesyl diphosphate => di-trans,poly-cis-Undecaprenyl diphosphate. trans,trans-Farnesyl diphosphate + 8 Isopentenyl diphosphate <=> di-trans,poly-cis-Undecaprenyl diphosphate + 8 Diphosphate (R06447, EC 2.5.1.31). Catalysed by undecaprenyl diphosphate synthase: D1115_04045.
- di-trans,poly-cis-Undecaprenyl diphosphate => di-trans,poly-cis-Undecaprenyl phosphate. di-trans,poly-cis-Undecaprenyl diphosphate + H2O <=> di-trans,poly-cis-Undecaprenyl phosphate + Orthophosphate (R05627, EC 3.6.1.27). Catalysed by undecaprenyl-diphosphatase: D1115_13460.

## Other genes on the map
- D1115_21870: monofunctional biosynthetic peptidoglycan transglycosylase [K03814; EC 2.4.99.28]
- D1115_01635: PBP1A family penicillin-binding protein [K05366; EC 2.4.99.28, 3.4.16.4]
- mrcB (D1115_03140): penicillin-binding protein 1B [K05365; EC 2.4.99.28, 3.4.16.4]
- ftsW (D1115_13045): cell division protein FtsW [K03588; EC 2.4.99.28]
- rodA (D1115_11670): rod shape-determining protein RodA [K05837; EC 2.4.99.28]
- rodA (D1115_15310): rod shape-determining protein RodA [K05837; EC 2.4.99.28]
- mrdA (D1115_11665): penicillin-binding protein 2 [K05515; EC 3.4.16.4]
- D1115_13070: peptidoglycan glycosyltransferase FtsI [K03587; EC 3.4.16.4]
- D1115_11680: D-alanyl-D-alanine carboxypeptidase [K07258; EC 3.4.16.4]
- D1115_21140: D-alanyl-D-alanine carboxypeptidase [K07258; EC 3.4.16.4]
- D1115_21740: D-alanyl-D-alanine carboxypeptidase [K07258; EC 3.4.16.4]

The pathway described above: Peptidoglycan biosynthesis - Vibrio alfacsensis
KEGG pathway vaf00550
Class: Metabolism > Glycan biosynthesis and metabolism
